Organism: Pediococcus pentosaceus ATCC 25745. Proteins placed by automatic annotation (unreviewed entries).

Sub-pathway: 5,6,7,8-tetrahydrofolate from 7,8-dihydrofolate
Step 1 of 1: dihydrofolate reductase (EC 1.5.1.3). Genes: PEPE_1069 (Q03F97)
  (6S)-5,6,7,8-tetrahydrofolate + NADP(+) = 7,8-dihydrofolate + NADPH + H(+) [RHEA:15009]

Pathway: tetrahydrofolate biosynthesis (cofactor biosynthesis) in Pediococcus pentosaceus ATCC 25745.
